A KEGG organism pathway
Organism: Trabulsiella odontotermitis (Prokaryotes > Bacteria > Enterobacteria > Trabulsiella)
Genes are placed on KEGG's reference pathway by orthology. The organism may not use every step.

[Reactions]
5-Carboxy-2-pentenoyl-CoA => (3S)-3-Hydroxyadipyl-CoA. 5-Carboxy-2-pentenoyl-CoA + H2O <=> (3S)-3-Hydroxyadipyl-CoA (R06942, EC 4.2.1.17). Catalysed by enoyl-CoA hydratase: QMG90_10750; 3-hydroxyacyl-CoA dehydrogenase / enoyl-CoA hydratase / 3-hydroxybutyryl-CoA epimerase: fadJ (QMG90_07285); 3-hydroxyacyl-CoA dehydrogenase / enoyl-CoA hydratase / 3-hydroxybutyryl-CoA epimerase / enoyl-CoA isomerase: fadB (QMG90_20890).
(3S)-3-Hydroxyadipyl-CoA => 3-Oxoadipyl-CoA. (3S)-3-Hydroxyadipyl-CoA + NAD+ <=> 3-Oxoadipyl-CoA + NADH + H+ (R06941, EC 1.1.1.35). Catalysed by 3-hydroxyacyl-CoA dehydrogenase / enoyl-CoA hydratase / 3-hydroxybutyryl-CoA epimerase: fadJ; 3-hydroxyacyl-CoA dehydrogenase / enoyl-CoA hydratase / 3-hydroxybutyryl-CoA epimerase / enoyl-CoA isomerase: fadB.

Name of this pathway: Caprolactam degradation - Trabulsiella odontotermitis
KEGG pathway toe00930
Class: Metabolism > Xenobiotics biodegradation and metabolism
